MapMan bin: Protein modification > lipidation > glycophosphatidylinositol (GPI) anchor addition > GPI pre-assembly > phosphoethanolamine transferase-II (PIG-F)
Species: Coffea canephora
Database: MapMan bin assignment (PLAZA 5.0)
Identifier: 18.3.4.1.7
Parent bin: Protein modification > lipidation > glycophosphatidylinositol (GPI) anchor addition > GPI pre-assembly

Genes assigned to this bin (2):
- Cc04_g05650
- Cc04_g05280
